UMP biosynthesis via salvage pathway in Acidiphilium cryptum JF-5

Class: Pyrimidine metabolism. Proteins placed by automatic annotation (unreviewed entries).

Sub-pathway: UMP from uracil
Step 1 of 1: uracil phosphoribosyltransferase (EC 2.4.2.9). Genes: upp (Acry_1892, A5FZR1)
  UMP + diphosphate = 5-phospho-alpha-D-ribose 1-diphosphate + uracil [RHEA:13017]
